L-methionine biosynthesis via salvage pathway in Eikenella longinqua

Class: Amino-acid biosynthesis. Proteins placed by automatic annotation (unreviewed entries).

Sub-pathway: S-methyl-5-thio-alpha-D-ribose 1-phosphate from S-methyl-5'-thioadenosine (hydrolase route)
Step 1 of 2: adenosylhomocysteine nucleosidase (EC 3.2.2.9); methylthioadenosine nucleosidase (EC 3.2.2.16). Genes: mtnN (A7P95_08425, A0A1A9RWV8)
  S-methyl-5'-thioadenosine + H2O = 5-(methylsulfanyl)-D-ribose + adenine [RHEA:13617]
  5'-deoxyadenosine + H2O = 5-deoxy-D-ribose + adenine [RHEA:29859]
  S-adenosyl-L-homocysteine + H2O = S-(5-deoxy-D-ribos-5-yl)-L-homocysteine + adenine [RHEA:17805]
